Organism: Arabidopsis thaliana
Source: MapMan bin assignment (Mercator4 X4, Ensembl Plants 39)

Genes assigned to this bin (1):
- SOS4 (pfkB-like carbohydrate kinase family protein)

MapMan bin: External stimuli response > salinity > SOS (Salt Overly Sensitive) signalling pathway > SOS4 pyridoxal kinase
Identifier: 26.5.1.3
Parent bin: External stimuli response > salinity > SOS (Salt Overly Sensitive) signalling pathway
